Organism: Alectoria fallacina. Proteins placed by automatic annotation (unreviewed entries).

Sub-pathway: AMP from adenine
Step 1 of 1: adenine phosphoribosyltransferase (EC 2.4.2.7). Genes: APT1 (ALECFALPRED_008068, A0A8H3J2D5)
  AMP + diphosphate = 5-phospho-alpha-D-ribose 1-diphosphate + adenine [RHEA:16609]

Sub-pathway: AMP from adenosine
Step 1 of 1: adenosine kinase (EC 2.7.1.20). Genes: ADO1 (ALECFALPRED_010108, A0A8H3F3G4)
  adenosine + ATP = AMP + ADP + H(+) [RHEA:20824]

Pathway: AMP biosynthesis via salvage pathway (purine metabolism) in Alectoria fallacina.
